Nakamurella panacisegetis P4-7,KCTC 19426,CECT 7604

Carbohydrate-active enzymes of this genome, by CAZy family (locus or protein name [GenBank protein]).
Taxonomy ID: 1090615
Lineage: cellular organisms; Bacteria; Bacillati; Actinomycetota; Actinomycetes; Nakamurellales; Nakamurellaceae; Nakamurella
Glycoside Hydrolases (GH) in 70 proteins; GlycosylTransferases (GT) in 43 proteins; Carbohydrate Esterases (CE) in 8 proteins; Carbohydrate-Binding Modules (CBM) in 15 proteins

GH1
  SAMN04515671_0941 [SDO43946.1]
  SAMN04515671_1251 [SDO53505.1]
  SAMN04515671_0297 [SDO24889.1]
GH2
  SAMN04515671_3094 [SDP16576.1]
GH3
  SAMN04515671_1507 [SDO61891.1]
  SAMN04515671_1433 [SDO59580.1]
  SAMN04515671_1802 [SDO71614.1]
  SAMN04515671_1894 [SDO74156.1]
  SAMN04515671_1778 [SDO70941.1]
  SAMN04515671_0868 [SDO41514.1]
GH4
  SAMN04515671_3230 [SDP20151.1]
GH6
  SAMN04515671_1871 [SDO73552.1]
  SAMN04515671_1879 [SDO73747.1]
GH13
  SAMN04515671_4302 [SDP45436.1]
  SAMN04515671_1677 [SDO67899.1]
  SAMN04515671_3228 [SDP20099.1]
  SAMN04515671_3843 [SDP35259.1]
  SAMN04515671_0035 [SDO17386.1]
  SAMN04515671_3239 [SDP20380.1]
  SAMN04515671_3662 [SDP30763.1]
  SAMN04515671_3288 [SDP21688.1]
  SAMN04515671_1856 [SDO73161.1]
  SAMN04515671_3663 [SDP30787.1]
  SAMN04515671_4477 [SDP49269.1]
GH15
  SAMN04515671_0718 [SDO36838.1]
  SAMN04515671_1383 [SDO57585.1]
  SAMN04515671_1305 [SDO55237.1]
  SAMN04515671_2028 [SDO80355.1]
  SAMN04515671_1680 [SDO68012.1]
GH16
  SAMN04515671_1466 [SDO60586.1]
GH20
  SAMN04515671_4096 [SDP40932.1]
GH25+CBM92
  SAMN04515671_3140 [SDP17995.1]
GH26
  SAMN04515671_3484 [SDP26859.1]
GH31
  SAMN04515671_1384 [SDO57641.1]
  SAMN04515671_1254 [SDO53606.1]
  SAMN04515671_0027 [SDO17154.1]
GH32+CBM38+GH32
  SAMN04515671_4388 [SDP47391.1]
GH36
  SAMN04515671_1180 [SDO51388.1]
GH38
  SAMN04515671_0696 [SDO36220.1]
GH39+CBM13
  SAMN04515671_3812 [SDP34578.1]
GH42
  SAMN04515671_1182 [SDO51453.1]
GH51
  SAMN04515671_4348 [SDP46487.1]
GH55
  SAMN04515671_3494 [SDP27118.1]
GH63
  SAMN04515671_3811 [SDP34550.1]
GH76
  SAMN04515671_0694 [SDO36163.1]
  SAMN04515671_3316 [SDP22409.1]
GH78
  SAMN04515671_2180 [SDO87085.1]
  SAMN04515671_1774 [SDO70838.1]
  SAMN04515671_1777 [SDO70912.1]
  SAMN04515671_1775 [SDO70867.1]
GH127
  SAMN04515671_0304 [SDO25073.1]
GH130
  SAMN04515671_3958 [SDP38023.1]
GH176
  SAMN04515671_0971 [SDO44974.1]
GH184
  SAMN04515671_0420 [SDO28049.1]
GH193
  SAMN04515671_4013 [SDP39123.1]
GHnc
  SAMN04515671_2179 [SDO87046.1]
  SAMN04515671_1089 [SDO48497.1]
  SAMN04515671_1030 [SDO46779.1]
  SAMN04515671_4389 [SDP47413.1]
  SAMN04515671_0498 [SDO30537.1]
  SAMN04515671_0587 [SDO33123.1]
  SAMN04515671_0566 [SDO32466.1]
  SAMN04515671_1059 [SDO47623.1]
GHnc+CBM50
  SAMN04515671_0294 [SDO24802.1]
GT2
  SAMN04515671_0530 [SDO31479.1]
  SAMN04515671_1880 [SDO73772.1]
  SAMN04515671_2787 [SDP04743.1]
  SAMN04515671_1872 [SDO73582.1]
  SAMN04515671_0521 [SDO31244.1]
  SAMN04515671_0733 [SDO37276.1]
  SAMN04515671_0682 [SDO35788.1]
  SAMN04515671_3998 [SDP38840.1]
  SAMN04515671_0617 [SDO34050.1]
  SAMN04515671_1874 [SDO73626.1]
  SAMN04515671_3918 [SDP37059.1]
  SAMN04515671_3218 [SDP19818.1]
  SAMN04515671_0473 [SDO29782.1]
  SAMN04515671_2792 [SDP04888.1]
  SAMN04515671_1873 [SDO73607.1]
  SAMN04515671_2404 [SDO93499.1]
  SAMN04515671_2774 [SDP04351.1]
  SAMN04515671_3744 [SDP32779.1]
GT4
  SAMN04515671_2778 [SDP04461.1]
  SAMN04515671_2773 [SDP04318.1]
  SAMN04515671_4002 [SDP38910.1]
  SAMN04515671_0904 [SDO42692.1]
  SAMN04515671_0528 [SDO31434.1]
  SAMN04515671_4318 [SDP45764.1]
  SAMN04515671_0523 [SDO31295.1]
  SAMN04515671_2781 [SDP04566.1]
  SAMN04515671_3365 [SDP23669.1]
  SAMN04515671_3261 [SDP20932.1]
  SAMN04515671_4181 [SDP42737.1]
  SAMN04515671_2777 [SDP04439.1]
  SAMN04515671_2782 [SDP04594.1]
  SAMN04515671_0547 [SDO31953.1]
GT20
  SAMN04515671_0881 [SDO41836.1]
GT28
  SAMN04515671_3023 [SDP13772.1]
GT35
  SAMN04515671_3664 [SDP30813.1]
GT39
  SAMN04515671_0574 [SDO32697.1]
GT51
  SAMN04515671_2247 [SDO88763.1]
GT87
  SAMN04515671_1951 [SDO76966.1]
  SAMN04515671_0442 [SDO28759.1]
GT119
  SAMN04515671_3022 [SDP13727.1]
  SAMN04515671_1388 [SDO57833.1]
GTnc
  SAMN04515671_4285 [SDP45076.1]
CE4
  SAMN04515671_4478 [SDP49295.1]
  SAMN04515671_0681 [SDO35761.1]
CE4+GT2
  SAMN04515671_3472 [SDP26541.1]
CE9
  SAMN04515671_3220 [SDP19880.1]
  SAMN04515671_2617 [SDO99910.1]
CE14
  SAMN04515671_1429 [SDO59398.1]
  SAMN04515671_0426 [SDO28242.1]
  SAMN04515671_0484 [SDO30124.1]
CBM6+CBMnc+CBMnc
  SAMN04515671_0131 [SDO20381.1]
CBM35+CBM35+GH31
  SAMN04515671_3893 [SDP36399.1]
CBM48+GH13
  SAMN04515671_3665 [SDP30833.1]
  SAMN04515671_3660 [SDP30719.1]
  SAMN04515671_3842 [SDP35236.1]
  SAMN04515671_3844 [SDP35283.1]
  SAMN04515671_0606 [SDO33715.1]
CBM50
  SAMN04515671_0382 [SDO27027.1]
  SAMN04515671_4517 [SDP50166.1]
  SAMN04515671_0927 [SDO43507.1]